Heme biosynthesis in Christensenella minuta DSM 22607

Genome GCF_003628755.1 (Clostridia); 3 of 14 orthologous groups present.

- GlnS, Glutamyl-tRNA synthetase (COG0008; EC 6.1.1.17): B1H56_RS00645 (WP_066522178.1, 548 aa), B1H56_RS00650 (WP_066522176.1, 485 aa)
- HemN, Coproporphyrinogen III oxidase, SAM-dependent (COG0635; EC 1.3.98.3): B1H56_RS02770 (WP_066521377.1, 376 aa), B1H56_RS04040 (WP_066518695.1, 494 aa)
- FldA, Protoporphyrinogen IX dehydrogenase (menaquionone) (COG0716; EC 1.3.5.3): B1H56_RS00715 (WP_066522136.1, 352 aa), B1H56_RS01655 (WP_066520371.1, 268 aa), B1H56_RS06620 (WP_066523380.1, 134 aa), B1H56_RS10875 (WP_066519636.1, 172 aa), B1H56_RS10880 (WP_066519638.1, 161 aa), B1H56_RS13695 (WP_066522803.1, 143 aa)
Not found in this genome: HemA (COG0373), HemL (COG0001), HemB (COG0113), HemC (COG0181), HemD (COG1587), HemE (COG0407), HemF (COG0408), HemY (COG1232), HemJ (COG1981), HemH (COG0276), CysG2 (COG1648)
